5-phospho-alpha-D-ribose 1-diphosphate biosynthesis in Mycobacterium celatum

Class: Metabolic intermediate biosynthesis. Proteins placed by automatic annotation (unreviewed entries).

Sub-pathway: 5-phospho-alpha-D-ribose 1-diphosphate from D-ribose 5-phosphate (route I)
Step 1 of 1: ribose-phosphate diphosphokinase (EC 2.7.6.1). Genes: prs (AWB95_14625, A0A1X1RQ80)
  D-ribose 5-phosphate + ATP = 5-phospho-alpha-D-ribose 1-diphosphate + AMP + H(+) [RHEA:15609]
